Glutathione biosynthesis in Pseudoalteromonas espejiana

Class: Sulfur metabolism. Proteins placed by automatic annotation (unreviewed entries).

Sub-pathway: glutathione from L-cysteine and L-glutamate
Step 1 of 2: glutamate--cysteine ligase (EC 6.3.2.2). Genes: gshA (PES01_29400, A0A510XYH9)
  L-cysteine + L-glutamate + ATP = gamma-L-glutamyl-L-cysteine + ADP + phosphate + H(+) [RHEA:13285]
Step 2 of 2: glutathione synthase (EC 6.3.2.3). Genes: gshB (PES01_17190, A0A510XUZ7)
  gamma-L-glutamyl-L-cysteine + glycine + ATP = glutathione + ADP + phosphate + H(+) [RHEA:13557]
